AGORA2 Sutterella parvirubra YIT 11816: Citric acid cycle
Organism: Sutterella parvirubra YIT 11816
11 reactions and 33 genes.

1. Oxaloacetate synthase, reversible (OAASr), EC 2.3.3.1, 2.3.3.3, 4.1.3.7
   Citrate + CoA + H+ <=> Acetyl-CoA + H2O + Oxaloacetate  (cytosol)
   Genes: g.27712.CDS.758 or g.27712.CDS.1047

2. Malate Dehydrogenase (MDH), EC 1.1.1.299, 1.1.1.37
   L-malate + NAD+ <=> H+ + NADH + Oxaloacetate  (cytosol)
   Genes: g.27712.CDS.685 or g.27712.CDS.685

3. ITP oxaloacetate carboxy lyase adding ITP phosphoenolpyruvate forming, irreversible (OAACLi)
   ITP(3-) + Oxaloacetate => CO2 + IDP(3-) + Phosphoenolpyruvate  (cytosol)
   Genes: g.27712.CDS.1548

4. succinate dehyrdogenase (SUCD4), EC 1.3.99.1
   FADH2 + Ubiquinone-8 <=> FAD + Ubiquinol-8  (cytosol)
   Genes: (g.27712.CDS.676 or g.27712.CDS.1980) and g.27712.CDS.1983

5. fumarate reductase (FRD2), EC 1.3.99.1
   Fumarate + Menaquinol 8 => Menaquinone 8 + Succinate  (cytosol)
   Genes: (g.27712.CDS.1980 or g.27712.CDS.676) or unknown genes and (g.27712.CDS.1825 or g.27712.CDS.712 or g.27712.CDS.810 or g.27712.CDS.956 or g.27712.CDS.1593 or g.27712.CDS.275 or g.27712.CDS.1364 or g.27712.CDS.1861 or g.27712.CDS.773 or g.27712.CDS.988 or g.27712.CDS.1559 or g.27712.CDS.427 or g.27712.CDS.1696 or g.27712.CDS.6 or g.27712.CDS.1645 or g.27712.CDS.1023 or g.27712.CDS.861 or g.27712.CDS.1876 or g.27712.CDS.502 or g.27712.CDS.371 or g.27712.CDS.1993 or g.27712.CDS.1991 or g.27712.CDS.354)) or (g.27712.CDS.1983 and (g.27712.CDS.676 or g.27712.CDS.1980))

6. succinate dehydrogenase (SUCD1), EC 1.3.5.2
   FAD + Succinate <=> FADH2 + Fumarate  (cytosol)
   Genes: ((g.27712.CDS.676 or g.27712.CDS.1980) and unknown gene and g.27712.CDS.1983) or (g.27712.CDS.956 or g.27712.CDS.712 or g.27712.CDS.810 or g.27712.CDS.1825 or g.27712.CDS.1364 or g.27712.CDS.1593 or g.27712.CDS.275 or g.27712.CDS.1696 or g.27712.CDS.427 or g.27712.CDS.6 or g.27712.CDS.1645 or g.27712.CDS.1861 or g.27712.CDS.773 or g.27712.CDS.988 or g.27712.CDS.1559 or g.27712.CDS.861 or g.27712.CDS.371 or g.27712.CDS.1876 or g.27712.CDS.502 or g.27712.CDS.1991 or g.27712.CDS.1993 or g.27712.CDS.354 or g.27712.CDS.1023)

7. fumarate reductase (FRD3), EC 1.3.99.1
   2-Demethylmenaquinol 8 + Fumarate => 2-Demethylmenaquinone 8 + Succinate  (cytosol)
   Genes: (g.27712.CDS.1980 or g.27712.CDS.676) or unknown genes and (g.27712.CDS.275 or g.27712.CDS.1593 or g.27712.CDS.1364 or g.27712.CDS.712 or g.27712.CDS.1825 or g.27712.CDS.810 or g.27712.CDS.956 or g.27712.CDS.1023 or g.27712.CDS.354 or g.27712.CDS.1991 or g.27712.CDS.1993 or g.27712.CDS.861 or g.27712.CDS.1876 or g.27712.CDS.502 or g.27712.CDS.371 or g.27712.CDS.988 or g.27712.CDS.773 or g.27712.CDS.1559 or g.27712.CDS.1861 or g.27712.CDS.6 or g.27712.CDS.1645 or g.27712.CDS.1696 or g.27712.CDS.427) and unknown genes or (g.27712.CDS.1983 and (g.27712.CDS.1980 or g.27712.CDS.676))

8. succinate dehydrogenase (irreversible) (SUCDi), EC 1.3.5.2
   Ubiquinone-8 + Succinate => Fumarate + Ubiquinol-8  (cytosol)
   Genes: (g.27712.CDS.1980 or g.27712.CDS.676) or unknown genes and (g.27712.CDS.6 or g.27712.CDS.1645 or g.27712.CDS.427 or g.27712.CDS.1696 or g.27712.CDS.1559 or g.27712.CDS.773 or g.27712.CDS.988 or g.27712.CDS.1861 or g.27712.CDS.1993 or g.27712.CDS.1991 or g.27712.CDS.354 or g.27712.CDS.502 or g.27712.CDS.371 or g.27712.CDS.1876 or g.27712.CDS.861 or g.27712.CDS.1023 or g.27712.CDS.956 or g.27712.CDS.712 or g.27712.CDS.810 or g.27712.CDS.1825 or g.27712.CDS.1364 or g.27712.CDS.275 or g.27712.CDS.1593)) or (g.27712.CDS.1983 and (g.27712.CDS.1980 or g.27712.CDS.676))

9. fumarate reductase (FRD7), EC 1.3.99.1
   Fumarate + Ubiquinol-8 => Ubiquinone-8 + Succinate  (cytosol)

10. Fumarase (FUM), EC 4.2.1.2
   Fumarate + H2O <=> L-malate  (cytosol)
   Genes: g.27712.CDS.1200 or g.27712.CDS.1216

11. malic enzyme (NAD) (ME1), EC 1.1.1.38
   L-malate + NAD+ => CO2 + NADH + Pyruvate  (cytosol)
   Genes: g.27712.CDS.1379

Genes: g.27712.CDS.1980, g.27712.CDS.676, g.27712.CDS.1825, g.27712.CDS.712, g.27712.CDS.810, g.27712.CDS.956, g.27712.CDS.1593, g.27712.CDS.275, g.27712.CDS.1364, g.27712.CDS.1861, g.27712.CDS.773, g.27712.CDS.988, g.27712.CDS.1559, g.27712.CDS.427, g.27712.CDS.1696, g.27712.CDS.6, g.27712.CDS.1645, g.27712.CDS.1023, g.27712.CDS.861, g.27712.CDS.1876, g.27712.CDS.502, g.27712.CDS.371, g.27712.CDS.1993, g.27712.CDS.1991, g.27712.CDS.354, g.27712.CDS.1983, g.27712.CDS.1200, g.27712.CDS.1216, g.27712.CDS.685, g.27712.CDS.1379, g.27712.CDS.1548, g.27712.CDS.758, g.27712.CDS.1047